Organism: Mycobacterium longobardum. Proteins placed by automatic annotation (unreviewed entries).

Member: purine-nucleoside phosphorylase (EC 2.4.2.1). Genes: AWC16_00450 (A0A1X1Y6V5)
  a purine 2'-deoxy-D-ribonucleoside + phosphate = a purine nucleobase + 2-deoxy-alpha-D-ribose 1-phosphate [RHEA:36431]

Pathway: purine nucleoside salvage (purine metabolism) in Mycobacterium longobardum.
